Hexose metabolism in Lucilia cuprina

Class: Carbohydrate metabolism. Proteins placed by automatic annotation (unreviewed entries).

Member: aldose 1-epimerase (EC 5.1.3.3). Genes: FF38_06908 (A0A0L0BKN8), FF38_06923 (A0A0L0BMW6), FF38_04899 (A0A0L0CAY8)
  alpha-D-glucose = beta-D-glucose [RHEA:10264]
  alpha-D-galactose = beta-D-galactose [RHEA:28675]
Member: hexokinase (EC 2.7.1.1); glucokinase (EC 2.7.1.2). Genes: FF38_08630 (A0A0L0C2Q6), FF38_00333 (A0A0L0CB34), FF38_10561 (A0A0L0CIG1)
  D-glucose + ATP = D-glucose 6-phosphate + ADP + H(+) [RHEA:17825]
  a D-hexose + ATP = a D-hexose 6-phosphate + ADP + H(+) [RHEA:22740]
  D-fructose + ATP = D-fructose 6-phosphate + ADP + H(+) [RHEA:16125]
  D-mannose + ATP = D-mannose 6-phosphate + ADP + H(+) [RHEA:11028]
